Minicystis-rosea (paromita98/RECONSTRUCTION-OF-GENOME-SCALE-METABOLIC-MODEL): L-lactaldehyde degradation (anaerobic)
Organism: Minicystis rosea
4 reactions.

1. 1,2-Ethanediol:NAD+ oxidoreductase (rxn01305_c0), EC 1.1.1.77
   NAD + 1,2-Ethanediol <=> H+ + NADH + Glycolaldehyde  (cytosol)

2. Propane-1,2-diol:NAD+ oxidoreductase (rxn01615_c0), EC 1.1.1.77
   NAD + 1,2-Propanediol <=> H+ + NADH + L-Lactaldehyde  (cytosol)

3. (S)-Propane-1,2-diol:NAD+ oxidoreductase (rxn15317_c0), EC 1.1.1.77
   NAD + (2S)-propane-1,2-diol <=> H+ + NADH + L-Lactaldehyde  (cytosol)

4. (R)-Propane-1,2-diol:NAD+ oxidoreductase (rxn02209_c0), EC 1.1.1.77
   NAD + (R)-1,2-Propanediol <=> H+ + NADH + D-Lactaldehyde  (cytosol)